# Aminobenzoate degradation - Bacillus nitratireducens
KEGG pathway bnt00627
Organism: Bacillus nitratireducens (Prokaryotes > Bacteria > Bacilli > Bacillus)
Projected from a reference pathway through KEGG orthologs, so not all of it need apply to this organism.
Class: Metabolism > Xenobiotics biodegradation and metabolism

Reactions:
  Parathion => Paraoxon. Parathion + [Reduced NADPH---hemoprotein reductase] + Oxygen <=> Paraoxon + [Oxidized NADPH---hemoprotein reductase] + Sulfur + H2O (R05259, EC 1.14.14.1). Catalysed by cytochrome P450 / NADPH-cytochrome P450 reductase: cypD (GSN03_15235).
  Benzamide => Benzoate. Benzamide + H2O <=> Benzoate + Ammonia (R05590, EC 3.5.1.4). Catalysed by amidase: GSN03_09405, GSN03_13240.
  3-Hydroxy-5-oxohexanoate => 3-Hydroxy-5-oxohexanoyl-CoA. 3-Hydroxy-5-oxohexanoate + Acetyl-CoA <=> 3-Hydroxy-5-oxohexanoyl-CoA + Acetate (R07832, EC 2.8.3.8). Catalysed by acetate CoA/acetoacetate CoA-transferase alpha subunit: atoD (GSN03_11010); acetate CoA/acetoacetate CoA-transferase beta subunit: GSN03_11015.
